L-proline degradation into L-glutamate in Sulfitobacter marinus

Class: Amino-acid degradation. Proteins placed by automatic annotation (unreviewed entries).

Sub-pathway: L-glutamate from L-proline
Step 2 of 2: L-glutamate gamma-semialdehyde dehydrogenase (EC 1.2.1.88); proline dehydrogenase (EC 1.5.5.2). Genes: SAMN04488040_1474 (A0A1I6RT39)
  L-glutamate 5-semialdehyde + NAD(+) + H2O = L-glutamate + NADH + 2 H(+) [RHEA:30235]
  L-proline + a quinone = (S)-1-pyrroline-5-carboxylate + a quinol + H(+) [RHEA:23784]
